Oxidative phosphorylation in Cribrihabitans marinus

Class: Energy metabolism. Proteins placed by automatic annotation (unreviewed entries).

Member: cytochrome-c oxidase (EC 7.1.1.9). Genes: SAMN05444007_10428 (A0A1H6XBE5), SAMN05444007_105235 (A0A1H6ZVC4)
  4 Fe(II)-[cytochrome c] + O2 + 8 H(+)(in) = 4 Fe(III)-[cytochrome c] + 2 H2O + 4 H(+)(out) [RHEA:11436]
Other members. Genes: SAMN05444007_10425 (A0A1H6XN47)
